Alpha-ribazole biosynthesis in Jannaschia rubra

Class: Nucleoside biosynthesis. Proteins placed by automatic annotation (unreviewed entries).

Sub-pathway: alpha-ribazole from 5,6-dimethylbenzimidazole
Step 1 of 2: nicotinate-nucleotide--dimethylbenzimidazole phosphoribosyltransferase (EC 2.4.2.21). Genes: cobU (JAN5088_02586, A0A0M6XRU8)
  5,6-dimethylbenzimidazole + nicotinate beta-D-ribonucleotide = alpha-ribazole 5'-phosphate + nicotinate + H(+) [RHEA:11196]
